# Protein biosynthesis > translation initiation > Pre-Initiation Complex (PIC) module > eIF3 mRNA-to-PIC binding complex > component eIF3j

Organism: Utricularia gibba
Source: MapMan bin assignment (PLAZA 5.0)

Genes assigned to this bin (2):
- unitig_46.g18626
- unitig_37.g12337

Identifier: 17.4.1.3.10
Parent bin: Protein biosynthesis > translation initiation > Pre-Initiation Complex (PIC) module > eIF3 mRNA-to-PIC binding complex
